A KEGG organism pathway
Organism: Myxocyprinus asiaticus (Chinese sucker) (Eukaryotes > Animals > Fishes > Cypriniformes)
Projected from a reference pathway through KEGG orthologs, so not all of it need apply to this organism.

Reactions:
1D-myo-Inositol 3-phosphate => myo-Inositol. 1D-myo-Inositol 3-phosphate + H2O <=> myo-Inositol + Orthophosphate (R01187, EC 3.1.3.25). Catalysed by myo-inositol-1(or 4)-monophosphatase: 127431514, 127434745, impa1 (127440480), 127442376.
myo-Inositol + CDP-diacylglycerol => 1-Phosphatidyl-D-myo-inositol. CDP-diacylglycerol + myo-Inositol <=> CMP + 1-Phosphatidyl-D-myo-inositol (R01802, EC 2.7.8.11). Catalysed by CDP-diacylglycerol--inositol 3-phosphatidyltransferase: cdipt (127450532), 127451595.
1-Phosphatidyl-D-myo-inositol => 1,2-Diacyl-sn-glycerol + Inositol 1-phosphate. 1-Phosphatidyl-D-myo-inositol + H2O <=> Inositol 1-phosphate + 1,2-Diacyl-sn-glycerol (R03332, EC 3.1.4.11). Catalysed by phosphatidylinositol phospholipase C, gamma-1: plcg1 (127418877), 127419780; phosphatidylinositol phospholipase C, delta: plcd3b (127423281), 127431887, plcd1a (127434781), plcd4a (127438581), 127440276, 127441925, 127447171, plcd4b (127448492), 127450134, 127451951; phosphatidylinositol phospholipase C, beta: 127409602, 127410687, 127410688, 127415730, 127415731, 127416509, 127441036, 127455163, 127455164, 127455167; phosphatidylinositol phospholipase C, gamma-2: 127417260, plcg2 (127455887); phosphatidylinositol phospholipase C, epsilon: 127423120, 127427368.
Inositol 1-phosphate => myo-Inositol. Inositol 1-phosphate + H2O <=> myo-Inositol + Orthophosphate (R01185, EC 3.1.3.25). Catalysed by myo-inositol-1(or 4)-monophosphatase: 127431514, 127434745, impa1, 127442376.
1,2-Diacyl-sn-glycerol => Phosphatidate. ATP + 1,2-Diacyl-sn-glycerol <=> ADP + Phosphatidate (R02240, EC 2.7.1.107). Catalysed by diacylglycerol kinase (ATP): 127413415, 127416662, 127417595, 127418667, 127420447, 127422580, 127429919, 127434820, 127435992, 127436753, 127437582, 127440018, 127440773, 127445750, dgkh (127447034), 127447091, 127448307, 127448554, dgke (127449013), si:dkey-172j4.3 (127455137).
Phosphatidate => CDP-diacylglycerol. CTP + Phosphatidate <=> Diphosphate + CDP-diacylglycerol (R01799, EC 2.7.7.41). Catalysed by phosphatidate cytidylyltransferase: 127419796, 127429609, cds2 (127432783), cds1 (127439947).
1-Phosphatidyl-D-myo-inositol => 1-Phosphatidyl-1D-myo-inositol 4-phosphate. ATP + 1-Phosphatidyl-D-myo-inositol <=> ADP + 1-Phosphatidyl-1D-myo-inositol 4-phosphate (R03361, EC 2.7.1.67). Catalysed by phosphatidylinositol 4-kinase A: pi4kab (127423837), 127432305, 127433172; phosphatidylinositol 4-kinase type 2: 127444125, 127444140, pi4k2a (127444507), 127445285; phosphatidylinositol 4-kinase B: 127452926, 127453986.
1-Phosphatidyl-1D-myo-inositol 4-phosphate => 1-Phosphatidyl-D-myo-inositol 4,5-bisphosphate. ATP + 1-Phosphatidyl-1D-myo-inositol 4-phosphate <=> ADP + 1-Phosphatidyl-D-myo-inositol 4,5-bisphosphate (R03469, EC 2.7.1.68). Catalysed by 1-phosphatidylinositol-4-phosphate 5-kinase: 127415111, pip5k1aa (127420938), 127423928, 127424891, 127432349, 127433612, 127438414, 127438976, 127440426, pip5k1cb (127443016), 127452966, pip5k1ab (127454578).
1-Phosphatidyl-D-myo-inositol 4,5-bisphosphate => D-myo-Inositol 1,4,5-trisphosphate + 1,2-Diacyl-sn-glycerol. 1-Phosphatidyl-D-myo-inositol 4,5-bisphosphate + H2O <=> D-myo-Inositol 1,4,5-trisphosphate + 1,2-Diacyl-sn-glycerol (R03435, EC 3.1.4.11). Catalysed by phosphatidylinositol phospholipase C, gamma-1: plcg1, 127419780; phosphatidylinositol phospholipase C, delta: plcd3b, 127431887, plcd1a, plcd4a, 127440276, 127441925, 127447171, plcd4b, 127450134, 127451951; phosphatidylinositol phospholipase C, beta: 127409602, 127410687, 127410688, 127415730, 127415731, 127416509, 127441036, 127455163, 127455164, 127455167; phosphatidylinositol phospholipase C, gamma-2: 127417260, plcg2; phosphatidylinositol phospholipase C, epsilon: 127423120, 127427368.
D-myo-Inositol 1,4,5-trisphosphate => 1D-myo-Inositol 1,4-bisphosphate. D-myo-Inositol 1,4,5-trisphosphate + H2O <=> 1D-myo-Inositol 1,4-bisphosphate + Orthophosphate (R03394, EC 3.1.3.56). Catalysed by inositol polyphosphate 5-phosphatase INPP5A: 127411960, 127414381, 127414692, 127424312.
1D-myo-Inositol 1,4-bisphosphate => myo-Inositol 4-phosphate. 1D-myo-Inositol 1,3,4-trisphosphate + H2O <=> D-myo-Inositol 3,4-bisphosphate + Orthophosphate (R03427, EC 3.1.3.57). Catalysed by inositol polyphosphate 1-phosphatase: inpp1 (127428332).
myo-Inositol 4-phosphate => myo-Inositol. myo-Inositol 4-phosphate + H2O <=> myo-Inositol + Orthophosphate (R01186, EC 3.1.3.25). Catalysed by myo-inositol-1(or 4)-monophosphatase: 127431514, 127434745, impa1, 127442376.
D-myo-Inositol 1,4,5-trisphosphate => 1D-myo-Inositol 1,3,4,5-tetrakisphosphate. ATP + D-myo-Inositol 1,4,5-trisphosphate <=> ADP + 1D-myo-Inositol 1,3,4,5-tetrakisphosphate (R03433, EC 2.7.1.127). Catalysed by 1D-myo-inositol-triphosphate 3-kinase: 127410065, itpka (127410893), 127416210, itpkcb (127416862), 127428505, 127431070, 127455015, 127456494.
1D-myo-Inositol 1,3,4,5-tetrakisphosphate => 1D-myo-Inositol 1,3,4-trisphosphate. 1D-myo-Inositol 1,3,4,5-tetrakisphosphate + H2O <=> 1D-myo-Inositol 1,3,4-trisphosphate + Orthophosphate (R03430, EC 3.1.3.56). Catalysed by inositol polyphosphate 5-phosphatase INPP5A: 127411960, 127414381, 127414692, 127424312.
1D-myo-Inositol 1,3,4-trisphosphate => D-myo-Inositol 3,4-bisphosphate. 1D-myo-Inositol 1,4-bisphosphate + H2O <=> myo-Inositol 4-phosphate + Orthophosphate (R03393, EC 3.1.3.57). Catalysed by inositol polyphosphate 1-phosphatase: inpp1.
1D-myo-Inositol 1,3,4-trisphosphate => 1D-myo-Inositol 1,3,4,6-tetrakisphosphate. ATP + 1D-myo-Inositol 1,3,4-trisphosphate <=> ADP + 1D-myo-Inositol 1,3,4,6-tetrakisphosphate (R03429, EC 2.7.1.159). Catalysed by inositol-1,3,4-trisphosphate 5/6-kinase / inositol-tetrakisphosphate 1-kinase: 127410297, 127411334, 127416482, itpk1b (127454873).
1D-myo-Inositol 1,3,4,6-tetrakisphosphate => 1D-myo-Inositol 1,3,4,5,6-pentakisphosphate. ATP + 1D-myo-Inositol 1,3,4,6-tetrakisphosphate <=> ADP + 1D-myo-Inositol 1,3,4,5,6-pentakisphosphate (R03478, EC 2.7.1.140). Catalysed by inositol-polyphosphate multikinase: 127411873, 127414416, 127423372, 127426752.
1D-myo-Inositol 1,3,4,5,6-pentakisphosphate => Phytic acid. Phytic acid + ADP <=> 1D-myo-Inositol 1,3,4,5,6-pentakisphosphate + ATP (R05202, EC 2.7.1.158). Catalysed by inositol-pentakisphosphate 2-kinase: ippk (127438556), 127439247.
Phytic acid => 1-Diphosinositol pentakisphosphate. ATP + Phytic acid <=> ADP + 1-Diphosinositol pentakisphosphate (R05799, EC 2.7.4.24). Catalysed by inositol-hexakisphosphate/diphosphoinositol-pentakisphosphate 1-kinase: 127414473, ppip5k2 (127432326), ppip5k1b (127435787), 127437180, 127447184.
1-Diphosinositol pentakisphosphate => 1D-myo-Inositol 1,5-bis(diphosphate) 2,3,4,6-tetrakisphosphate. ATP + 1-Diphosinositol pentakisphosphate <=> ADP + 1D-myo-Inositol 1,5-bis(diphosphate) 2,3,4,6-tetrakisphosphate (R10548, EC 2.7.4.21). Catalysed by inositol-hexakisphosphate 5-kinase: 127438272, 127438705, 127446146, 127446559, 127448641, 127449141.
Phytic acid => 5-PP-InsP5. ATP + Phytic acid <=> ADP + 5-PP-InsP5 (R09087, EC 2.7.4.21). Catalysed by inositol-hexakisphosphate 5-kinase: 127438272, 127438705, 127446146, 127446559, 127448641, 127449141.
5-PP-InsP5 => 1D-myo-Inositol 1,5-bis(diphosphate) 2,3,4,6-tetrakisphosphate. ATP + 5-PP-InsP5 <=> ADP + 1D-myo-Inositol 1,5-bis(diphosphate) 2,3,4,6-tetrakisphosphate (R08964, EC 2.7.4.24). Catalysed by inositol-hexakisphosphate/diphosphoinositol-pentakisphosphate 1-kinase: 127414473, ppip5k2, ppip5k1b, 127437180, 127447184.
1D-myo-Inositol 1,3,4-trisphosphate => D-myo-Inositol 1,3-bisphosphate. 1D-myo-Inositol 1,3,4-trisphosphate + H2O <=> D-myo-Inositol 1,3-bisphosphate + Orthophosphate (R10950, EC 3.1.3.66). Catalysed by inositol polyphosphate-4-phosphatase: 127444245, 127445511, 127446613, 127447393, 127448454, 127449222.
D-myo-Inositol 1,3-bisphosphate => Inositol 1-phosphate. D-myo-Inositol 1,3-bisphosphate + H2O <=> Inositol 1-phosphate + Orthophosphate (R03330, EC 3.1.3.64). Catalysed by myotubularin: 127413637, mtm1 (127447036).
1D-myo-Inositol 1,3,4,5-tetrakisphosphate => 1D-myo-Inositol 1,3,4,5,6-pentakisphosphate. ATP + 1D-myo-Inositol 1,3,4,5-tetrakisphosphate <=> ADP + 1D-myo-Inositol 1,3,4,5,6-pentakisphosphate (R10953, EC 2.7.1.151). Catalysed by inositol-polyphosphate multikinase: 127411873, 127414416, 127423372, 127426752.
D-myo-Inositol 1,4,5-trisphosphate => 1D-myo-Inositol 1,4,5,6-tetrakisphosphate. ATP + D-myo-Inositol 1,4,5-trisphosphate <=> ADP + 1D-myo-Inositol 1,4,5,6-tetrakisphosphate (R05800, EC 2.7.1.151). Catalysed by inositol-polyphosphate multikinase: 127411873, 127414416, 127423372, 127426752.
1D-myo-Inositol 1,4,5,6-tetrakisphosphate => 1D-myo-Inositol 1,3,4,5,6-pentakisphosphate. ATP + 1D-myo-Inositol 1,4,5,6-tetrakisphosphate <=> ADP + 1D-myo-Inositol 1,3,4,5,6-pentakisphosphate (R05801, EC 2.7.1.151). Catalysed by inositol-polyphosphate multikinase: 127411873, 127414416, 127423372, 127426752.
1-Phosphatidyl-D-myo-inositol 4,5-bisphosphate => 1-Phosphatidyl-1D-myo-inositol 4-phosphate. 1-Phosphatidyl-D-myo-inositol 4,5-bisphosphate + H2O <=> 1-Phosphatidyl-1D-myo-inositol 4-phosphate + Orthophosphate (R04404, EC 3.1.3.36). Catalysed by inositol polyphosphate 5-phosphatase INPP5B/F: 127412559, 127417683, inpp5b (127452522), 127453874; inositol polyphosphate 5-phosphatase INPP5E: 127420999, 127439976; synaptojanin: 127432399, 127433723.
1-Phosphatidyl-1D-myo-inositol 4-phosphate => 1-Phosphatidyl-1D-myo-inositol 3,4-bisphosphate. ATP + 1-Phosphatidyl-1D-myo-inositol 4-phosphate <=> ADP + 1-Phosphatidyl-1D-myo-inositol 3,4-bisphosphate (R05795, EC 2.7.1.154). Catalysed by phosphatidylinositol-4-phosphate 3-kinase: 127416798, pik3c2g (127417417), pik3c2b (127425810), 127427946, 127456523; phosphoinositide-3-kinase regulatory subunit alpha/beta/delta: 127419178, 127433853, 127440526, 127442587, pik3r3b (127446660), 127448746.
1-Phosphatidyl-1D-myo-inositol 3,4-bisphosphate => 1-Phosphatidyl-1D-myo-inositol 3-phosphate. D-myo-Inositol 3,4-bisphosphate + H2O <=> 1D-myo-Inositol 3-phosphate + Orthophosphate (R04372, EC 3.1.3.66). Catalysed by inositol polyphosphate-4-phosphatase: 127444245, 127445511, 127446613, 127447393, 127448454, 127449222.
1-Phosphatidyl-1D-myo-inositol 3-phosphate => 1-Phosphatidyl-D-myo-inositol. 1-Phosphatidyl-1D-myo-inositol 3-phosphate + H2O <=> 1-Phosphatidyl-D-myo-inositol + Orthophosphate (R03363, EC 3.1.3.64, 3.1.3.67). Catalysed by myotubularin: 127413637, mtm1; phosphatidylinositol-3,4,5-trisphosphate 3-phosphatase and dual-specificity protein phosphatase PTEN: ptena (127411162), 127423441, ptenb (127427185), 127455076.
1-Phosphatidyl-D-myo-inositol => 1-Phosphatidyl-1D-myo-inositol 3-phosphate. ATP + 1-Phosphatidyl-D-myo-inositol <=> ADP + 1-Phosphatidyl-1D-myo-inositol 3-phosphate (R03362, EC 2.7.1.137, 2.7.1.154). Catalysed by phosphatidylinositol 3-kinase: pik3c3 (127411551), 127448304; phosphatidylinositol-4-phosphate 3-kinase: 127416798, pik3c2g, pik3c2b, 127427946, 127456523; phosphoinositide-3-kinase regulatory subunit alpha/beta/delta: 127419178, 127433853, 127440526, 127442587, pik3r3b, 127448746.
1-Phosphatidyl-1D-myo-inositol 3-phosphate => 1-Phosphatidyl-1D-myo-inositol 3,5-bisphosphate. ATP + 1-Phosphatidyl-1D-myo-inositol 3-phosphate <=> ADP + 1-Phosphatidyl-1D-myo-inositol 3,5-bisphosphate (R05802, EC 2.7.1.150). Catalysed by 1-phosphatidylinositol-3-phosphate 5-kinase: 127446892, 127448090.
1-Phosphatidyl-1D-myo-inositol 3,5-bisphosphate => 1-Phosphatidyl-1D-myo-inositol 5-phosphate. 1-Phosphatidyl-1D-myo-inositol 3,5-bisphosphate + H2O <=> 1-Phosphatidyl-1D-myo-inositol 5-phosphate + Orthophosphate (R10928, EC 3.1.3.95). Catalysed by myotubularin: 127413637, mtm1; myotubularin-related protein 1/2: 127413595, 127427229, mtmr1b (127428833), 127431051, 127439572, 127446963; myotubularin-related protein 3/4: 127414522, 127423130, 127423162, 127423720, 127433147, 127433178; myotubularin-related protein 6/7/8: 127418313, 127419726, mtmr6 (127431479), 127434347, 127438775, 127444122, 127444530.
1-Phosphatidyl-1D-myo-inositol 5-phosphate => 1-Phosphatidyl-D-myo-inositol 4,5-bisphosphate. ATP + 1-Phosphatidyl-1D-myo-inositol 5-phosphate <=> ADP + 1-Phosphatidyl-D-myo-inositol 4,5-bisphosphate (R05803, EC 2.7.1.149). Catalysed by 1-phosphatidylinositol-5-phosphate 4-kinase: 127419497, 127420502, pip4k2cb (127426400), 127432109, 127434277, 127441501, pip4k2ab (127441930).
1-Phosphatidyl-D-myo-inositol 4,5-bisphosphate => Phosphatidylinositol-3,4,5-trisphosphate. ATP + 1-Phosphatidyl-D-myo-inositol 4,5-bisphosphate <=> ADP + Phosphatidylinositol-3,4,5-trisphosphate (R04545, EC 2.7.1.153). Catalysed by phosphatidylinositol-4,5-bisphosphate 3-kinase catalytic subunit alpha/beta/delta: pik3cd (127419506), 127419549, 127419818, 127420056, 127422253, 127425899, 127428087, 127429484; phosphoinositide-3-kinase regulatory subunit alpha/beta/delta: 127419178, 127433853, 127440526, 127442587, pik3r3b, 127448746.
Phosphatidylinositol-3,4,5-trisphosphate => 1-Phosphatidyl-D-myo-inositol 4,5-bisphosphate. Phosphatidylinositol-3,4,5-trisphosphate + H2O <=> 1-Phosphatidyl-D-myo-inositol 4,5-bisphosphate + Orthophosphate (R04513, EC 3.1.3.67). Catalysed by phosphatidylinositol-3,4,5-trisphosphate 3-phosphatase and dual-specificity protein phosphatase PTEN: ptena, 127423441, ptenb, 127455076.
1-Phosphatidyl-D-myo-inositol 4,5-bisphosphate => 1-Phosphatidyl-1D-myo-inositol 5-phosphate. 1-Phosphatidyl-D-myo-inositol 4,5-bisphosphate + H2O <=> 1-Phosphatidyl-1D-myo-inositol 5-phosphate + Orthophosphate (R08981, EC 3.1.3.78). Catalysed by phosphatidylinositol-4,5-bisphosphate 4-phosphatase: 127421146, 127425180, 127440342, 127442785, 127444147, 127445248.
Phosphatidylinositol-3,4,5-trisphosphate => 1-Phosphatidyl-1D-myo-inositol 3,4-bisphosphate. Phosphatidylinositol-3,4,5-trisphosphate + H2O <=> 1-Phosphatidyl-1D-myo-inositol 3,4-bisphosphate + Orthophosphate (R09827, EC 3.1.3.36, 3.1.3.86). Catalysed by inositol polyphosphate 5-phosphatase INPP5B/F: 127412559, 127417683, inpp5b, 127453874; phosphatidylinositol-3,4,5-trisphosphate 5-phosphatase 1: 127446034, 127449641; phosphatidylinositol-3,4,5-trisphosphate 5-phosphatase 2: 127412866, 127417927, 127421813, 127430054; inositol polyphosphate 5-phosphatase INPP5E: 127420999, 127439976; synaptojanin: 127432399, 127433723.
1-Phosphatidyl-1D-myo-inositol 3,4-bisphosphate => 1-Phosphatidyl-1D-myo-inositol 4-phosphate. 1-Phosphatidyl-1D-myo-inositol 3,4-bisphosphate + H2O <=> 1-Phosphatidyl-1D-myo-inositol 4-phosphate + Orthophosphate (R06875, EC 3.1.3.64). Catalysed by myotubularin: 127413637, mtm1.
1-Phosphatidyl-1D-myo-inositol 4-phosphate => 1,2-Diacyl-sn-glycerol + 1D-myo-Inositol 1,4-bisphosphate. 1-Phosphatidyl-1D-myo-inositol 4-phosphate + H2O <=> 1D-myo-Inositol 1,4-bisphosphate + 1,2-Diacyl-sn-glycerol (R10952, EC 3.1.4.11). Catalysed by phosphatidylinositol phospholipase C, gamma-1: plcg1, 127419780; phosphatidylinositol phospholipase C, delta: plcd3b, 127431887, plcd1a, plcd4a, 127440276, 127441925, 127447171, plcd4b, 127450134, 127451951; phosphatidylinositol phospholipase C, beta: 127409602, 127410687, 127410688, 127415730, 127415731, 127416509, 127441036, 127455163, 127455164, 127455167; phosphatidylinositol phospholipase C, gamma-2: 127417260, plcg2; phosphatidylinositol phospholipase C, epsilon: 127423120, 127427368.
1-Phosphatidyl-1D-myo-inositol 4-phosphate => 1-Phosphatidyl-D-myo-inositol. 1-Phosphatidyl-1D-myo-inositol 4-phosphate + H2O <=> 1-Phosphatidyl-D-myo-inositol + Orthophosphate (R11680, EC 3.1.3.-). Catalysed by phosphatidylinositol 4-phosphatase: inpp5f (127412359), 127414027.
1-Phosphatidyl-D-myo-inositol => 1-Phosphatidyl-1D-myo-inositol 5-phosphate. ATP + 1-Phosphatidyl-D-myo-inositol <=> ADP + 1-Phosphatidyl-1D-myo-inositol 5-phosphate (R10951, EC 2.7.1.150). Catalysed by 1-phosphatidylinositol-3-phosphate 5-kinase: 127446892, 127448090.

Other genes on the map:
calm1b (127410133): calmodulin-1b [K02183]
127411559: calmodulin-1 [K02183]
127412183: calmodulin-1 [K02183]
127412904: calmodulin-like protein 4 [K02183]
calm2a (127413955): calmodulin 2a (phosphorylase kinase, delta) [K02183]
127416117: calmodulin-1 [K02183]
127421915: calmodulin-1 [K02183]
calm2b (127423429): calmodulin 2b, (phosphorylase kinase, delta) [K02183]
127427039: calmodulin-1 [K02183]
127429073: calmodulin-1 [K02183]
calm3a (127430037): calmodulin 3a (phosphorylase kinase, delta) [K02183]
127430897: calmodulin-1 [K02183]
127437620: calmodulin-like protein 4 [K02183]
127442984: calmodulin-like protein 4 [K02183]
127455290: calmodulin-1 [K02183]
prkcaa (127449253): protein kinase C, alpha, a [K02677; EC 2.7.11.13]
127450329: protein kinase C alpha type-like isoform X1 [K02677; EC 2.7.11.13]
127452151: protein kinase C alpha type-like isoform X1 [K02677; EC 2.7.11.13]
itpr1b (127426573): inositol 1,4,5-trisphosphate receptor type 1 isoform X1 [K04958]
127428308: inositol 1,4,5-trisphosphate receptor type 1-like [K04958]
itpr1a (127446131): inositol 1,4,5-trisphosphate receptor type 1 isoform X1 [K04958]
127448635: inositol 1,4,5-trisphosphate receptor type 1-like [K04958]
127417299: inositol 1,4,5-trisphosphate receptor type 2-like isoform X1 [K04959]
127456513: inositol 1,4,5-trisphosphate receptor type 2-like isoform X1 [K04959]
127414794: inositol 1,4,5-trisphosphate receptor type 3-like isoform X1 [K04960]
127424647: inositol 1,4,5-trisphosphate receptor type 3-like isoform X1 [K04960]
127441253: inositol monophosphatase 3 [K15759; EC 3.1.3.7]
bpnt2 (127442805): inositol monophosphatase 3 [K15759; EC 3.1.3.7]
prkcba (127443500): protein kinase C, beta a [K19662; EC 2.7.11.13]
127445425: protein kinase C beta type-like isoform X1 [K19662; EC 2.7.11.13]
127451031: protein kinase C beta type-like isoform X1 [K19662; EC 2.7.11.13]
127451229: protein kinase C beta type isoform X1 [K19662; EC 2.7.11.13]
127453517: protein kinase C alpha type-like [K19663; EC 2.7.11.13]
127453734: protein kinase C gamma type-like isoform X1 [K19663; EC 2.7.11.13]

The pathway described above: Phosphatidylinositol signaling system - Myxocyprinus asiaticus (Chinese sucker)
KEGG pathway masi04070
Class: Environmental Information Processing > Signal transduction
